Gut microbiome atlas model msp_0297: Lysine biosynthesis
Organism: Anaerotruncus sp. AT3 (metagenomic species pangenome msp_0297)
19 reactions.
The model file names no subsystems; reactions are grouped by the subsystem or pathway that their identifiers have in BiGG, VMH, KEGG or MetaCyc, so a group may be only a fragment of its pathway.

reaction | equation | compartment | EC | gene rule | PMID
rxn00202: 2-Hydroxybutane-1,2,4-tricarboxylate 2-oxoglutarate-lyase | H2O + Acetyl-CoA + 2-Oxoglutarate => CoA + H+ + Homocitrate | cytosol | 2.3.3.14, 4.1.3.21 | - | -
rxn02466: 2-Hydroxybutane-1,2,4-tricarboxylate hydro-lyase | Homocitrate <=> H2O + cis-Homoaconitate | cytosol | 4.2.1.36, 4.2.1.79 | - | -
rxn03034: Homoisocitrate hydro-lyase | Homoisocitrate <=> H2O + cis-Homoaconitate | cytosol | 4.2.1.36 | - | -
rxn01972: N6-Acetyl-LL-2,6-diaminoheptanedioate amidohydrolase | H2O + N-acetyl-LL-2,6-diaminopimelate => Acetate + LL-2,6-Diaminopimelate | cytosol | 3.5.1.47 | - | -
rxn01973: N-Succinyl-LL-2,6-diaminoheptanedioate amidohydrolase | H2O + N-Succinyl-L-2,6-diaminopimelate <=> Succinate + LL-2,6-Diaminopimelate | cytosol | 3.5.1.18 | - | -
rxn01974: LL-2,6-Diaminoheptanedioate 2-epimerase | LL-2,6-Diaminopimelate <=> meso-2,6-Diaminopimelate | cytosol | 5.1.1.7 | - | -
rxn00313: meso-2,6-Diaminoheptanedioate carboxy-lyase | H+ + meso-2,6-Diaminopimelate => CO2 + L-Lysine | cytosol | 4.1.1.20 | - | -
rxn02011: UDP-N-acetylmuramoyl-L-alanyl-D-glutamate:meso-2,6- | ATP + meso-2,6-Diaminopimelate + UDP-N-acetylmuramoyl-L-alanyl-D-glutamate => ADP + Phosphate + H+ + UDP-N-acetylmuramoyl-L-alanyl-D-gamma-glutamyl-meso-2-6-diaminopimelate | cytosol | 6.3.2.13 | - | -
rxn03164: UDP-N-acetylmuramoyl-L-alanyl-D-glutamyl-meso-2,6- | ATP + Ala-Ala + UDP-N-acetylmuramoyl-L-alanyl-D-gamma-glutamyl-meso-2-6-diaminopimelate => ADP + Phosphate + H+ + UDP-N-acetylmuramoyl-L-alanyl-D-glutamyl-6-carboxy-L-lysyl-D-alanyl- D-alanine | cytosol | 6.3.2.10, 6.3.2.15 | - | -
rxn07441: LL-2,6-diaminoheptanedioate:2-oxoglutarate aminotransferase | 2-Oxoglutarate + LL-2,6-Diaminopimelate => H2O + L-Glutamate + H+ + tetrahydrodipicolinate | cytosol | 2.6.1.83 | - | -
rxn01423: L-2-Aminoadipate:2-oxoglutarate aminotransferase | 2-Oxoglutarate + L-2-Aminoadipate <=> L-Glutamate + 2-Oxoadipate | cytosol | 2.6.1.39 | - | -
rxn03086: Acetyl-L,L-diaminopimelate aminotransferase | 2-Oxoglutarate + N-acetyl-LL-2,6-diaminopimelate <=> L-Glutamate + L-2-Acetamido-6-oxopimelate | cytosol | 2.6.1.- | - | -
rxn03087: N-Succinyl-L-2,6-diaminoheptanedioate:2-ocoglytarate | 2-Oxoglutarate + N-Succinyl-L-2,6-diaminopimelate <=> L-Glutamate + N-Succinyl-L-2-amino-6-oxopimelate | cytosol | 2.6.1.17 | - | -
rxn03030: Acetyl-CoA:L-2,3,4,5-tetrahydrodipicolinate N2-acetyltransferase | H2O + Acetyl-CoA + tetrahydrodipicolinate <=> CoA + L-2-Acetamido-6-oxopimelate | cytosol | 2.3.1.89 | - | -
rxn02928: 2,3,4,5-Tetrahydrodipicolinate:NAD+ oxidoreductase | NAD + tetrahydrodipicolinate <=> NADH + H+ + Dihydrodipicolinate | cytosol | 1.3.1.26 | - | -
rxn02929: 2,3,4,5-Tetrahydrodipicolinate:NADP+ oxidoreductase | NADP + tetrahydrodipicolinate <=> NADPH + H+ + Dihydrodipicolinate | cytosol | 1.3.1.26 | - | -
rxn02224: L-2-Aminoadipate-6-semialdehyde:NAD(P)+ 6-oxidoreductase | PPi + alpha-Aminoadipoyl-C6-AMP => ATP + H+ + L-2-Aminoadipate | cytosol | 1.2.1.31 | - | -
rxn06675: L-2-Aminoadipate-6-semialdehyde:NAD(P)+ 6-oxidoreductase | NADPH + 2 H+ + Aminoadip.-S <=> NADP + 2-Aminoadipate 6-semialdehyde + Holo-Lys2 | cytosol | 1.2.1.31 | - | -
rxn06802: L-2-Aminoadipate-6-semialdehyde:NAD(P)+ 6-oxidoreductase | alpha-Aminoadipoyl-C6-AMP + Holo-Lys2 => AMP + H+ + Aminoadip.-S | cytosol | 1.2.1.31 | - | -